Vancomycin resistance - Helicobacter bizzozeronii
KEGG pathway hbi01502
Organism: Helicobacter bizzozeronii (Prokaryotes > Bacteria > Campylobacterota > Helicobacter)
Projected from a reference pathway through KEGG orthologs, so not all of it need apply to this organism.
Class: Human Diseases > Drug resistance: antimicrobial

Vancomycin (VCM) is a glycopeptide antibiotic agent that inhibits the synthesis of peptidolgycan in the production of bacterial cell walls. It is active in most Gram-positive bacteria and acts by binding to the D-Ala-D-Ala C-terminus of pentapeptide, thus blocking the addition of subunits to the peptidoglycan backbone. The resistance to VCM was first described among enterococci in the late 1980s in Europe. Subsequently, vancomycin-resistant enteococci (VRE) have been observed in many countries. The genes encoding resistance are carried on plasmids that can tranfer themselves from cell to cell and on tranponsons that can jump from plamids to the chromosome. Up to now, at least six resistance operon types are characterized, namely VanA, VanB, VanC, VanD, VanE and VanG. The VanA and VanB operons are detected on plasmids or in the chromosome, whereas the rest are found in the chromosome. In addition, Streptomyces, which is non-pathogenic, non-glycopeptide-producing actinomycete, also shows high-level resistance to VCM. In Streptomyces, novel genes (vanK and vanJ) are characterized with no counterparts found in the resistance clusters of pathogenic bacteria. The expression of vancomycin resistance pathway is induced by the VanS-VanR two component system, and D-Ala-D-Lac or D-Ala-D-Ser dipsipeptides are formed in place of D-Ala-D-Ala dipeptide. Thus, VCM cannot bind to pentadepsipeptide[D-Lac] or pentadepsipeptide[D-Ser]. The D-Ala-D-Lac variation shows high levels of resistance to VCM, especially in VanA type, wheras the D-Ala-D-Ser variation shows low levels of resistance. The modified pepidoglycan can interact with cross-linking enzymes (PBPs), thus cell wall is successfully formed.

## Genes
* HBZC1_03410: D-alanine--D-alanine ligase [K01921; EC 6.3.2.4]
* HBZC1_01990: alanine racemase [K01775; EC 5.1.1.1]
* HBZC1_03430: UDP-N-acetylmuramoylalanyl-D-glutamyl-2,6-diaminopimelate--D-alanyl-D-alanine ligase [K01929; EC 6.3.2.10]
* HBZC1_13640: phospho-N-acetylmuramoyl-pentapeptide-transferase [K01000; EC 2.7.8.13]
* HBZC1_01120: UDP-N-acetylglucosamine--N-acetylmuramyl-(pentapeptide) pyrophosphoryl-undecaprenol N-acetylglucosamine transferase [K02563; EC 2.4.1.227]
